Arginine biosynthesis in Chelatococcus CO-6

Genome GCF_001271345.1 (Alphaproteobacteria); 12 of 12 orthologous groups present.

- ArgA, N-acetylglutamate synthase (COG1246; EC 2.3.1.1): AL346_RS06550 (WP_053193438.1, 322 aa), AL346_RS15720 (WP_026015551.1, 181 aa), AL346_RS19830 (WP_019401443.1, 324 aa)
  L-glutamate + acetyl-CoA = N-acetyl-L-glutamate + CoA + H(+)
- ArgJ, Glutamate N-acetyltransferase (ornithine transacetylase) (COG1364; EC 2.3.1.1;EC 2.3.1.35): AL346_RS07490 (WP_019402152.1, 413 aa)
  L-glutamate + acetyl-CoA = N-acetyl-L-glutamate + CoA + H(+); N(2)-acetyl-L-ornithine + L-glutamate = N-acetyl-L-glutamate + L-ornithine
- ArgB, N-acetylglutamate kinase (COG0548; EC 2.7.2.8): AL346_RS08260 (WP_019404760.1, 299 aa)
  N-acetyl-L-glutamate + ATP = N-acetyl-L-glutamyl 5-phosphate + ADP
- ArgC, N-acetyl-gamma-glutamylphosphate reductase (COG0002; EC 1.2.1.38): AL346_RS00345 (WP_019402973.1, 325 aa)
  N-acetyl-L-glutamate 5-semialdehyde + phosphate + NADP(+) = N-acetyl-L-glutamyl 5-phosphate + NADPH + H(+)
- ArgD, Acetylornithine aminotransferase (COG0160; EC 2.6.1.11): AL346_RS21730 (WP_019403046.1, 427 aa), AL346_RS21780 (WP_019403056.1, 439 aa)
  N(2)-acetyl-L-ornithine + 2-oxoglutarate = N-acetyl-L-glutamate 5-semialdehyde + L-glutamate
- ArgD, Acetylornithine aminotransferase (COG4992; EC 2.6.1.11;EC 2.6.1.17): AL346_RS09305 (WP_019403751.1, 399 aa), AL346_RS12575 (WP_040404133.1, 401 aa)
  N(2)-acetyl-L-ornithine + 2-oxoglutarate = N-acetyl-L-glutamate 5-semialdehyde + L-glutamate; N-succinyl-(2S,6S)-2,6-diaminopimelate + 2-oxoglutarate = (S)-2-succinylamino-6-oxoheptanedioate + L-glutamate
- ArgE, Acetylornithine deacetylase (COG0624; EC 3.5.1.16): AL346_RS05910 (WP_019400792.1, 387 aa), AL346_RS08135 (WP_245258983.1, 427 aa), AL346_RS09325 (WP_053193565.1, 386 aa), AL346_RS13585 (WP_019400629.1, 425 aa), AL346_RS13620 (WP_019402434.1, 462 aa), AL346_RS13985 (WP_019403219.1, 390 aa), AL346_RS15895 (WP_053193845.1, 415 aa), AL346_RS17030 (WP_019401277.1, 389 aa), AL346_RS17140 (WP_019401255.1, 460 aa), AL346_RS18915 (WP_040405382.1, 400 aa), AL346_RS19565 (WP_019401902.1, 375 aa), AL346_RS20295 (WP_019400230.1, 426 aa), AL346_RS21575 (WP_019403491.1, 413 aa), AL346_RS21770 (WP_019403054.1, 419 aa)
  N(2)-acetyl-L-ornithine + H2O = L-ornithine + acetate
- CarA, Carbamoylphosphate synthase small subunit (COG0505; EC 6.3.5.5): AL346_RS02195 (WP_026014814.1, 402 aa)
  hydrogencarbonate + L-glutamine + 2 ATP + H2O = carbamoyl phosphate + L-glutamate + 2 ADP + phosphate + 2 H(+)
- CarB, Carbamoylphosphate synthase large subunit (COG0458; EC 6.3.5.5): AL346_RS02200 (WP_019400408.1, 1108 aa)
  hydrogencarbonate + L-glutamine + 2 ATP + H2O = carbamoyl phosphate + L-glutamate + 2 ADP + phosphate + 2 H(+)
- ArgF, Ornithine carbamoyltransferase (COG0078; EC 2.1.3.3): AL346_RS09310 (WP_053193562.1, 309 aa)
  carbamoyl phosphate + L-ornithine = L-citrulline + phosphate + H(+)
- ArgG, Argininosuccinate synthase (COG0137; EC 6.3.4.5): AL346_RS05890 (WP_019400517.1, 410 aa)
  L-citrulline + L-aspartate + ATP = 2-(N(omega)-L-arginino)succinate + AMP + diphosphate + H(+)
- ArgH, Argininosuccinate lyase (COG0165; EC 4.3.2.1): AL346_RS07330 (WP_019402119.1, 469 aa), AL346_RS22160 (WP_019402594.1, 469 aa)
  2-(N(omega)-L-arginino)succinate = fumarate + L-arginine
